Organism: Carpinus fangiana
Source: MapMan bin assignment (PLAZA 5.0)

Subgroup 1 (1):
Cfa016235

Subgroup 2 (1):
Cfa007565

Subgroup 3 (1):
Cfa000217

Subgroup 4 (1):
Cfa006813

Granule-bound (amylose) (1):
Cfa011899

Amylose regulatory scaffold protein (1):
Cfa007827

MapMan bin: Carbohydrate metabolism > starch metabolism > biosynthesis > starch synthase activities
Identifier: 3.2.2.4
Parent bin: Carbohydrate metabolism > starch metabolism > biosynthesis
Child terms with annotated genes: Carbohydrate metabolism > starch metabolism > biosynthesis > starch synthase activities > starch synthase (SSI) (1); Carbohydrate metabolism > starch metabolism > biosynthesis > starch synthase activities > starch synthase (SSII) (1); Carbohydrate metabolism > starch metabolism > biosynthesis > starch synthase activities > starch synthase (SSIII) (1); Carbohydrate metabolism > starch metabolism > biosynthesis > starch synthase activities > starch synthase (SS5) (1); Carbohydrate metabolism > starch metabolism > biosynthesis > starch synthase activities > granule-bound starch (amylose) synthase (1); Carbohydrate metabolism > starch metabolism > biosynthesis > starch synthase activities > amylose biosynthesis regulatory scaffold protein (1)
